Target: Samd4b
Organism: Mus musculus (translated from human by orthology)
Identifier: G5E8A7

Regulation collected from pathway and interaction resources:
- Ar (Androgen receptor) regulates transcription of Samd4b [HTRIdb; PMID 20610535]
- E2f4 (Transcription factor E2F4) regulates transcription of Samd4b [HOCOMOCO, HTRIdb, PAZAR, DoRothEA confidence C; PMID 17531812]
- Binding partners, no direction known: Ywhab [HINT, IntAct, SPIKE; PMID 15324660, 17353931, 24255178, 33961781, 35271311, 36931259, 17145710]; Ywhae [HINT, IntAct; PMID 33961781, 35271311, 36931259]; Ywhag [HINT, HPRD, IntAct, SPIKE; PMID 15324660, 17353931, 33961781, 35271311, 36931259, 17145710]; Ywhaq [HINT, IntAct, SPIKE; PMID 15324660, 17353931, 33961781, 35271311, 36931259, 17145710]; Ywhaz [HINT, IntAct, SPIKE; PMID 15161933, 15324660, 17353931, 35271311, 17145710]